A KEGG organism pathway
Organism: Pararhodospirillum photometricum (Prokaryotes > Bacteria > Alphaproteobacteria > Pararhodospirillum)
Derived from the reference map by orthology, which does not show that the pathway is active here.
Only part of this genome's gene assignments is listed here.

Interactions and regulation (reference wiring, genes placed by orthology):
* RSPPHO_02102 [iscS]/RSPPHO_02567 [iscS] activates RSPPHO_00130 [TST].
* RSPPHO_02102 [iscS]/RSPPHO_02567 [iscS] activates RSPPHO_01721 [tusA].
* RSPPHO_02102 [iscS]/RSPPHO_02567 [iscS] activates RSPPHO_00413 [moeB].

Genes:
* RSPPHO_00130: 3-mercaptopyruvate sulfurtransferase [K01011; EC 2.8.1.1, 2.8.1.2]
* RSPPHO_01721: Predicted redox protein [K04085; EC 2.8.1.-]
* RSPPHO_02102: Cysteine sulfinate desulfinase\/cysteine desulfurase and related enzyme [K04487; EC 2.8.1.7]
* RSPPHO_02567: Aminotransferase, class V [K04487; EC 2.8.1.7]
* RSPPHO_00413: Molybdopterin biosynthesis protein [K21029; EC 2.7.7.80]

This pathway is Sulfur relay system - Pararhodospirillum photometricum.
KEGG pathway rpm04122
Class: Genetic Information Processing > Folding, sorting and degradation

Ubiquitin and ubiquitin-like proteins (Ubls) are signalling messengers that control many cellular functions, such as cell proliferation, apoptosis, and DNA repair. It is suggested that Ub-protein modification evolved from prokaryotic sulfurtransfer systems. Molybdenum cofactor (Moco) and thiamin are sulfur-containing cofactors whose biosynthesis includes a key sulfur transfer step that uses unique sulfur carrier proteins, MoaD and ThiS. Ubiquitin, MoaD, and ThiS are all structurally related proteins whose C-termini are activated through adenylation by homologous E1-like enzymes. s2T biosynthesis may share similar chemistry with Moco and thiamin synthesis. In Saccharomyces cerevisiae, Urm1 and Uba4 function as part of a ubl protein conjugation system, though they have sequence homology to bacterial sulfur-transfer enzymes and the ability to function in sulfur transfer.
